A KEGG organism pathway
Organism: Bartonella kosoy (Prokaryotes > Bacteria > Alphaproteobacteria > Bartonella)
Genes are placed on KEGG's reference pathway by orthology. The organism may not use every step.

## Reaction sequence 1 (genes listed for only part of it)
1) UDP-N-acetyl-alpha-D-glucosamine => UDP-3-O-(3-hydroxytetradecanoyl)-N-acetylglucosamine. (3R)-3-Hydroxytetradecanoyl-[acyl-carrier protein] + UDP-N-acetyl-alpha-D-glucosamine <=> Acyl-carrier protein + UDP-3-O-(3-hydroxytetradecanoyl)-N-acetylglucosamine (R04567, EC 2.3.1.129). Catalysed by UDP-N-acetylglucosamine acyltransferase: lpxA (D1093_06080).
2) UDP-3-O-(3-hydroxytetradecanoyl)-N-acetylglucosamine => UDP-3-O-(3-hydroxytetradecanoyl)-D-glucosamine. UDP-3-O-(3-hydroxytetradecanoyl)-N-acetylglucosamine + H2O <=> UDP-3-O-(3-hydroxytetradecanoyl)-D-glucosamine + Acetate (R04587, EC 3.5.1.108). Catalysed by UDP-3-O-[3-hydroxymyristoyl] N-acetylglucosamine deacetylase: D1093_07830.
3) UDP-3-O-(3-hydroxytetradecanoyl)-D-glucosamine => UDP-2,3-bis(3-hydroxytetradecanoyl)glucosamine. UDP-3-O-(3-hydroxytetradecanoyl)-D-glucosamine + (3R)-3-Hydroxytetradecanoyl-[acyl-carrier protein] <=> UDP-2,3-bis(3-hydroxytetradecanoyl)glucosamine + Acyl-carrier protein (R04550, EC 2.3.1.191). Catalysed by UDP-3-O-[3-hydroxymyristoyl] glucosamine N-acyltransferase: lpxD (D1093_06070).
4) UDP-2,3-bis(3-hydroxytetradecanoyl)glucosamine => Lipid X. UDP-2,3-bis(3-hydroxytetradecanoyl)glucosamine + H2O <=> UMP + Lipid X (R04549, EC 3.6.1.54). Catalysed by UDP-2,3-diacylglucosamine hydrolase: D1093_06085.
5) UDP-2,3-bis(3-hydroxytetradecanoyl)glucosamine + Lipid X => Lipid A disaccharide. UDP-2,3-bis(3-hydroxytetradecanoyl)glucosamine + Lipid X <=> UDP + Lipid A disaccharide (R04606, EC 2.4.1.182). Catalysed by lipid-A-disaccharide synthase: D1093_06090.
6) Lipid A disaccharide => 2,3,2'3'-Tetrakis(3-hydroxytetradecanoyl)-D-glucosaminyl-1,6-beta-D-glucosamine 1,4'-bisphosphate. ATP + Lipid A disaccharide <=> ADP + 2,3,2'3'-Tetrakis(3-hydroxytetradecanoyl)-D-glucosaminyl-1,6-beta-D-glucosamine 1,4'-bisphosphate (R04657, EC 2.7.1.130). Catalysed by tetraacyldisaccharide 4'-kinase: D1093_02660.
7) 2,3,2'3'-Tetrakis(3-hydroxytetradecanoyl)-D-glucosaminyl-1,6-beta-D-glucosamine 1,4'-bisphosphate => 3-Deoxy-D-manno-octulosonyl-lipid IV(A). 2,3,2'3'-Tetrakis(3-hydroxytetradecanoyl)-D-glucosaminyl-1,6-beta-D-glucosamine 1,4'-bisphosphate + CMP-3-deoxy-D-manno-octulosonate <=> 3-Deoxy-D-manno-octulosonyl-lipid IV(A) + CMP (R04658, EC 2.4.99.12). Catalysed by 3-deoxy-D-manno-octulosonic-acid transferase: D1093_02655.
8) 3-Deoxy-D-manno-octulosonyl-lipid IV(A) => KDO2-lipid IVA. 3-Deoxy-D-manno-octulosonyl-lipid IV(A) + CMP-3-deoxy-D-manno-octulosonate <=> KDO2-lipid IVA + CMP (R05074, EC 2.4.99.13). Catalysed by 3-deoxy-D-manno-octulosonic-acid transferase: D1093_02655.
9) KDO2-lipid IVA => Lauroyl-KDO2-lipid IV(A). Dodecanoyl-[acyl-carrier protein] + KDO2-lipid IVA <=> Lauroyl-KDO2-lipid IV(A) + Acyl-carrier protein (R05146, EC 2.3.1.241). Catalysed by Kdo2-lipid IVA lauroyltransferase/acyltransferase: D1093_07115.
10) Lauroyl-KDO2-lipid IV(A) => KDO2-lipid A. Reaction R05075. No gene is listed for this step.

## Further reactions
- Octadecanoyl-[acyl-carrier protein] + H. pylori KDO2-lipid IVA <=> Stearoyl-KDO2-lipid IVA + Acyl-carrier protein (R12193, EC 2.3.1.-). Catalysed by Kdo2-lipid IVA lauroyltransferase/acyltransferase: D1093_07115.
- 3-Deoxy-D-manno-octulosonyl-lipid IV(A) + CMP-3-deoxy-D-manno-octulosonate <=> Di[3-deoxy-D-manno-octulosonyl]-lipid IV(A) + CMP (R06285, EC 2.4.99.13). Catalysed by 3-deoxy-D-manno-octulosonic-acid transferase: D1093_02655.

Name of this pathway: Lipopolysaccharide biosynthesis - Bartonella kosoy
KEGG pathway bky00540
Class: Metabolism > Glycan biosynthesis and metabolism
